# LOC103318935 targets

Organism: Prunus mume
Source: PlantRegMap
Method: promoter scan with the factor's binding motif, no further support

Genes with the motif in their promoter (203):
LOC103322362, LOC103334490, LOC103326732, LOC103343958, LOC103328755, LOC103338186, LOC103336620, LOC103320160, LOC103320107, LOC103340605, LOC103338820, LOC103342507, LOC103339550, LOC103334041, LOC107880673, LOC107881806, LOC103329492, LOC103338504, LOC103333259, LOC103320969, LOC103328483, LOC103320284, LOC103324937, LOC103329479, LOC103329232,
LOC103333212, LOC103331276, LOC103334663, LOC103323640, LOC103332398, LOC103337937, LOC103319807, LOC103325821, LOC103324470, LOC103329025, LOC103323392, LOC103320293, LOC103323460, LOC103324747, LOC107880121, LOC103321261, LOC107880252, LOC103336470, LOC103334011, LOC103332588, LOC103332679, LOC103323375, LOC103341217, LOC103333478, LOC103329448,
LOC103338814, LOC103323747, LOC103334592, LOC103327162, LOC103325610, LOC103325138, LOC103335057, LOC103319148, LOC103333477, LOC103326661, LOC103342924, LOC103320513, LOC107881441, LOC103325903, LOC103342607, LOC103331701, LOC103323070, LOC103332193, LOC103343210, LOC103331018, LOC103321741, LOC103320491, LOC103337610, LOC103326529, LOC103318626,
TRNAR-CCG, LOC103326272, LOC103330188, LOC103332579, LOC103334734, LOC103319212, LOC103343233, LOC103320776, LOC103326964, LOC103338974, LOC103321867, LOC103342796, LOC103323003, LOC103340034, LOC103339113, LOC103322703, LOC107882116, LOC103324335, LOC103330137, LOC103340333, LOC103333624, LOC103338998, LOC103328649, LOC103322569, LOC103340724,
LOC103324744, LOC103321868, LOC103341602, LOC103328844, LOC103338616, LOC103322953, TRNAV-UAC, LOC103336885, LOC103319738, LOC103326414, LOC103321149, LOC103319501, LOC103342562, LOC107880377, LOC103340972, LOC103333947, LOC103329014, LOC103337269, LOC103338465, LOC103337959, LOC103340768, LOC103327339, LOC103337724, LOC103343304, LOC103330065,
LOC103319930, LOC103332029, LOC103323984, LOC103344560, LOC103330628, LOC103329552, LOC103343094, LOC103322288, LOC103342604, LOC103327243, LOC103331574, LOC103323037, LOC103335962, LOC103319732, LOC103322613, LOC103330256, LOC103340929, LOC103325209, LOC103328414, LOC103342204, LOC103332924, LOC103333038, LOC103342524, LOC103325435, LOC103324633,
LOC103320731, LOC103322798, LOC103327161, LOC103323299, LOC103340533, LOC103334006, LOC103330066, LOC103325213, LOC103339265, LOC103342391, LOC103328884, LOC103334512, LOC103341499, LOC103340045, LOC103319841, LOC103343116, LOC103335275, LOC103325648, LOC103326747, LOC103342937, LOC103338669, LOC103321189, LOC103325343, LOC103336906, LOC103332195,
LOC103327581, LOC103326966, LOC103343206, LOC103320831, LOC103323068, LOC103330550, LOC103322518, LOC103321236, LOC103344094, LOC103337301, LOC103326363, LOC103339130, LOC103341175, LOC103339747, LOC103326099, LOC103342466, LOC103338578, LOC103334857, LOC103328416, LOC103331069, LOC103339555, LOC103340150, LOC103328657, LOC103336684, TRNAT-AGU,
LOC103343227, LOC103326841, LOC103339101
